Molybdopterin biosynthesis in Mucilaginibacter auburnensis

Class: Cofactor biosynthesis. Proteins placed by automatic annotation (unreviewed entries).

Member: molybdopterin molybdotransferase (EC 2.10.1.1). Genes: CLV57_2002 (A0A2H9VVY4)
  adenylyl-molybdopterin + molybdate = Mo-molybdopterin + AMP + H(+) [RHEA:35047]
Member: GTP 3',8-cyclase (EC 4.1.99.22). Genes: CLV57_2001 (A0A2H9VW21)
  GTP + AH2 + S-adenosyl-L-methionine = (8S)-3',8-cyclo-7,8-dihydroguanosine 5'-triphosphate + 5'-deoxyadenosine + L-methionine + A + H(+) [RHEA:49576]
Member: cyclic pyranopterin monophosphate synthase (EC 4.6.1.17). Genes: CLV57_2003 (A0A2H9VVY9)
  (8S)-3',8-cyclo-7,8-dihydroguanosine 5'-triphosphate = cyclic pyranopterin phosphate + diphosphate [RHEA:49580]
Other members. Genes: CLV57_2007 (A0A2H9VVY1)
